Organism: Vibrio fortis. Proteins placed by automatic annotation (unreviewed entries).

Sub-pathway: UMP from uridine
Step 1 of 1: uridine/cytidine kinase (EC 2.7.1.48). Genes: udk (VFDL14_02170, A0A066UPK3)
  cytidine + ATP = CMP + ADP + H(+) [RHEA:24674]
  uridine + ATP = UMP + ADP + H(+) [RHEA:16825]

Sub-pathway: uracil from uridine (phosphorylase route)
Step 1 of 1: uridine phosphorylase (EC 2.4.2.3); pyrimidine-nucleoside phosphorylase (EC 2.4.2.2). Genes: VFDL14_06905 (A0A066UX38)
  uridine + phosphate = alpha-D-ribose 1-phosphate + uracil [RHEA:24388]

Sub-pathway: UMP from uracil
Step 1 of 1: uracil phosphoribosyltransferase (EC 2.4.2.9). Genes: upp (VFDL14_17110, A0A066ULH1)
  UMP + diphosphate = 5-phospho-alpha-D-ribose 1-diphosphate + uracil [RHEA:13017]

Pathway: UMP biosynthesis via salvage pathway (pyrimidine metabolism) in Vibrio fortis.
